Glycerophospholipid metabolism - Hyaena hyaena (striped hyena)
KEGG pathway hhv00564
Organism: Hyaena hyaena (striped hyena) (Eukaryotes > Animals > Mammals > Carnivora)
Derived from the reference map by orthology, which does not show that the pathway is active here.
Class: Metabolism > Lipid metabolism

## Phosphatidylcholine (PC) biosynthesis, choline => PC (module M00090, complete in this genome)
1. Choline => Choline phosphate. ATP + Choline <=> ADP + Choline phosphate (R01021, EC 2.7.1.32). Catalysed by choline/ethanolamine kinase: CHKA (120233892), CHKB (120235333).
2. Choline phosphate => CDP-choline. CTP + Choline phosphate <=> Diphosphate + CDP-choline (R01890, EC 2.7.7.15). Catalysed by choline-phosphate cytidylyltransferase: PCYT1A (120244369), PCYT1B (120248765).
3. CDP-choline => Phosphatidylcholine. CDP-choline + 1,2-Diacyl-sn-glycerol <=> CMP + Phosphatidylcholine (R01321, EC 2.7.8.2). Catalysed by diacylglycerol cholinephosphotransferase: CHPT1 (120245443); choline/ethanolamine phosphotransferase: CEPT1 (120223485).

## Phosphatidylcholine (PC) biosynthesis, PE => PC (module M00091, complete in this genome)
1. Phosphatidylethanolamine => Phosphatidyl-N-methylethanolamine. S-Adenosyl-L-methionine + Phosphatidylethanolamine <=> S-Adenosyl-L-homocysteine + Phosphatidyl-N-methylethanolamine (R02056, EC 2.1.1.17). Catalysed by phosphatidylethanolamine/phosphatidyl-N-methylethanolamine N-methyltransferase: PEMT (120228711).
2. Phosphatidyl-N-methylethanolamine => Phosphatidyl-N-dimethylethanolamine. S-Adenosyl-L-methionine + Phosphatidyl-N-methylethanolamine <=> S-Adenosyl-L-homocysteine + Phosphatidyl-N-dimethylethanolamine (R03424, EC 2.1.1.71). Catalysed by phosphatidylethanolamine/phosphatidyl-N-methylethanolamine N-methyltransferase: PEMT.
3. Phosphatidyl-N-dimethylethanolamine => Phosphatidylcholine. S-Adenosyl-L-methionine + Phosphatidyl-N-dimethylethanolamine <=> S-Adenosyl-L-homocysteine + Phosphatidylcholine (R01320, EC 2.1.1.71). Catalysed by phosphatidylethanolamine/phosphatidyl-N-methylethanolamine N-methyltransferase: PEMT.

## Phosphatidylethanolamine (PE) biosynthesis, ethanolamine => PE (module M00092, complete in this genome)
1. Ethanolamine => Ethanolamine phosphate. ATP + Ethanolamine <=> ADP + Ethanolamine phosphate (R01468, EC 2.7.1.82). Catalysed by ethanolamine kinase: ETNK2 (120228879), ETNK1 (120235997); choline/ethanolamine kinase: CHKA, CHKB.
2. Ethanolamine phosphate => CDP-ethanolamine. CTP + Ethanolamine phosphate <=> Diphosphate + CDP-ethanolamine (R02038, EC 2.7.7.14). Catalysed by ethanolamine-phosphate cytidylyltransferase: PCYT2 (120228251).
3. CDP-ethanolamine => Phosphatidylethanolamine. CDP-ethanolamine + 1,2-Diacyl-sn-glycerol <=> CMP + Phosphatidylethanolamine (R02057, EC 2.7.8.1). Catalysed by ethanolaminephosphotransferase: SELENOI (120235826); choline/ethanolamine phosphotransferase: CEPT1.

## Phosphatidylethanolamine (PE) biosynthesis, PA => PS => PE (module M00093, partly present)
1. Phosphatidate => CDP-diacylglycerol. CTP + Phosphatidate <=> Diphosphate + CDP-diacylglycerol (R01799, EC 2.7.7.41). Catalysed by phosphatidate cytidylyltransferase: CDS1 (120220079), CDS2 (120226198).
2. CDP-diacylglycerol => Phosphatidylserine. Reaction R01800. No gene is listed for this step.
3. Phosphatidylserine => Phosphatidylethanolamine. Phosphatidylserine <=> Phosphatidylethanolamine + CO2 (R02055, EC 4.1.1.65). Catalysed by phosphatidylserine decarboxylase: PISD (120227843).

## Further reactions
- Choline => Acetylcholine. Acetyl-CoA + Choline <=> CoA + Acetylcholine (R01023, EC 2.3.1.6). Catalysed by choline O-acetyltransferase: CHAT (120232817).
- Acetylcholine => Choline. Acetylcholine + H2O <=> Choline + Acetate (R01026, EC 3.1.1.7). Catalysed by acetylcholinesterase: ACHE (120223663).
- Choline phosphate => Choline. Choline phosphate + H2O <=> Choline + Orthophosphate (R06871, EC 3.1.3.75). Catalysed by phosphoethanolamine/phosphocholine phosphatase: PHOSPHO1 (120229111).
- Phosphatidylcholine => Phosphatidate. Phosphatidylcholine + H2O <=> Phosphatidate + Choline (R01310, EC 3.1.4.4). Catalysed by phospholipase D1/2: PLD2 (120226705), PLD1 (120234597); phospholipase D3/4: PLD3 (120242275), PLD4 (120247763).
- Phosphatidate => 1,2-Diacyl-sn-glycerol. Phosphatidate + H2O <=> 1,2-Diacyl-sn-glycerol + Orthophosphate (R02239, EC 3.1.3.4). Catalysed by phospholipid phosphatase: PLPP3 (120235544), PLPP1 (120239969), PLPP2 (120242417); phosphatidate phosphatase LPIN: LPIN3 (120228626), LPIN1 (120231135), LPIN2 (120239082); diacylglycerol diphosphate phosphatase / phosphatidate phosphatase: PLPP5 (120238668), PLPP4 (120244105).
- 1,2-Diacyl-sn-glycerol => Phosphatidate. ATP + 1,2-Diacyl-sn-glycerol <=> ADP + Phosphatidate (R02240, EC 2.7.1.107). Catalysed by diacylglycerol kinase (ATP): DGKA (120219924), DGKQ (120222523), DGKK (120223134), 120223374, DGKZ (120228490), DGKI (120232960), DGKD (120233336), DGKE (120237726), DGKG (120238121), DGKH (120248652).
- Phosphatidylcholine => 1-Acyl-sn-glycero-3-phosphocholine. Phosphatidylcholine + H2O <=> 1-Acyl-sn-glycero-3-phosphocholine + Fatty acid (R01315, EC 3.1.1.4). Catalysed by secretory phospholipase A2: PLA2G3 (120227896), PLA2G2F (120229741), 120229754, PLA2G5 (120229818), PLA2G2D (120229820), PLA2G2C (120229829), 120232702, PLA2G12B (120233754), PLA2G12A (120236132), PLA2G1B (120244250); phospholipase B1, membrane-associated: PLB1 (120235903); cytosolic phospholipase A2: PLA2G4B (120232221), PLA2G4E (120232262), PLA2G4D (120232263), PLA2G4F (120232300), PLA2G4A (120248736); calcium-independent phospholipase A2: PLA2G6 (120241143); HRAS-like suppressor 3: 120249171.
- 1-Acyl-sn-glycero-3-phosphocholine => Phosphatidylcholine. Acyl-CoA + 1-Acyl-sn-glycero-3-phosphocholine <=> CoA + Phosphatidylcholine (R01318, EC 2.3.1.23). Catalysed by lysophosphatidylcholine acyltransferase / lyso-PAF acetyltransferase: LPCAT1 (120235611), LPCAT2 (120238095); lysophospholipid acyltransferase: LPCAT4 (120221099); lysophospholipid acyltransferase 5: LPCAT3 (120220455).
- Phosphatidylcholine => 2-Acyl-sn-glycero-3-phosphocholine. Phosphatidylcholine + H2O <=> 2-Acyl-sn-glycero-3-phosphocholine + Fatty acid (R01316, EC 3.1.1.32). Catalysed by HRAS-like suppressor 3: 120249171.
- Phosphatidylcholine => 1-Acyl-sn-glycero-3-phosphocholine. Phosphatidylcholine + Sterol <=> 1-Acyl-sn-glycero-3-phosphocholine + Steryl ester (R02114, EC 2.3.1.43). Catalysed by lecithin-cholesterol acyltransferase: LCAT (120225290).
- 1-Acyl-sn-glycero-3-phosphocholine => sn-Glycero-3-phosphocholine. 1-Acyl-sn-glycero-3-phosphocholine + H2O <=> sn-Glycero-3-phosphocholine + Fatty acid (R02746, EC 3.1.1.5). Catalysed by lysophospholipase I: 120227602, LYPLA1 (120248305); lysophospholipase III: PLA2G15 (120225363); phospholipase B1, membrane-associated: PLB1; lysophospholipid hydrolase: PNPLA7 (120222779), PNPLA6 (120244889).
- sn-Glycero-3-phosphocholine => sn-Glycerol 3-phosphate + Choline. sn-Glycero-3-phosphocholine + H2O <=> Choline + sn-Glycerol 3-phosphate (R01030, EC 3.1.4.2). Catalysed by glycerophosphocholine phosphodiesterase GPCPD1: GPCPD1 (120225824); glycerophosphocholine phosphodiesterase: GDPD5 (120229611).
- sn-Glycerol 3-phosphate <=> Glycerone phosphate. sn-Glycerol 3-phosphate + NAD+ <=> Glycerone phosphate + NADH + H+ (R00842, EC 1.1.1.8). Catalysed by glycerol-3-phosphate dehydrogenase (NAD+): GPD1 (120237935), GPD1L (120243613).
- Glycerone phosphate => Acylglycerone phosphate. Acyl-CoA + Glycerone phosphate <=> CoA + Acylglycerone phosphate (R01013, EC 2.3.1.42). Catalysed by glyceronephosphate O-acyltransferase: GNPAT (120237809).
- 1-Acyl-sn-glycerol 3-phosphate => Phosphatidate. Phosphatidate + CoA <=> 1-Acyl-sn-glycerol 3-phosphate + Acyl-CoA (R02241, EC 2.3.1.51). Catalysed by lysophosphatidate acyltransferase: AGPAT1 (120221860), AGPAT2 (120221961); lysocardiolipin and lysophospholipid acyltransferase: LCLAT1 (120235908); lysophospholipid acyltransferase 1/2: MBOAT2 (120231126), MBOAT1 (120235255); lysophosphatidic acid acyltransferase / lysophosphatidylinositol acyltransferase: AGPAT4 (120224268), AGPAT3 (120240656); lysophosphatidiate acyltransferase: AGPAT5 (120221658).
- sn-Glycerol 3-phosphate <=> Glycerone phosphate. sn-Glycerol 3-phosphate + FAD <=> Glycerone phosphate + FADH2 (R00848, EC 1.1.5.3). Catalysed by glycerol-3-phosphate dehydrogenase: GPD2 (120245851).
- sn-Glycerol 3-phosphate => 1-Acyl-sn-glycerol 3-phosphate. sn-Glycerol 3-phosphate + Acyl-CoA <=> 1-Acyl-sn-glycerol 3-phosphate + CoA (R00851, EC 2.3.1.15). Catalysed by glycerol-3-phosphate O-acyltransferase 1/2: GPAT2 (120231577), GPAM (120235344); glycerol-3-phosphate O-acyltransferase 3/4: GPAT4 (120234028), GPAT3 (120246474).
- CDP-glycerol => sn-Glycerol 3-phosphate. CDP-glycerol + H2O <=> CMP + sn-Glycerol 3-phosphate (R00855, EC 3.6.1.16). Catalysed by manganese-dependent ADP-ribose/CDP-alcohol diphosphatase: ADPRM (120231401).
- Phosphatidylcholine => Phosphatidylserine. Phosphatidylcholine + L-Serine <=> Phosphatidylserine + Choline (R07377). Catalysed by phosphatidylserine synthase 1: PTDSS1 (120246123).
- Phosphatidylserine => 2-Acyl-sn-glycero-3-phosphoserine. Phosphatidylserine + H2O <=> 2-Acyl-sn-glycero-3-phosphoserine + Fatty acid (R04034, EC 3.1.1.111, 3.1.1.32). Catalysed by phosphatidylserine sn-1 acylhydrolase: PLA1A (120242898); HRAS-like suppressor 3: 120249171.
- 2-Acyl-sn-glycero-3-phosphocholine => sn-Glycero-3-phosphocholine. 2-Acyl-sn-glycero-3-phosphocholine + H2O <=> sn-Glycero-3-phosphocholine + Fatty acid (R02747, EC 3.1.1.5). Catalysed by lysophospholipase II: LYPLA2 (120232908); phospholipase B1, membrane-associated: PLB1; lysophospholipid hydrolase: PNPLA7, PNPLA6.
- Phosphatidylethanolamine => Phosphatidate. Phosphatidylethanolamine + H2O <=> Ethanolamine + Phosphatidate (R02051, EC 3.1.4.4). Catalysed by phospholipase D1/2: PLD2, PLD1; phospholipase D3/4: PLD3, PLD4.
- Phosphatidylethanolamine => Ethanolamine phosphate + 1,2-Diacyl-sn-glycerol. Phosphatidylethanolamine + H2O <=> 1,2-Diacyl-sn-glycerol + Ethanolamine phosphate (R02052, EC 3.1.4.62). Catalysed by sphingomyelin synthase / ceramide phosphoethanolamine synthase / phosphatidylethanolamine phospholipase C: SGMS1 (120235951), SGMS2 (120236157); ceramide phosphoethanolamine synthase / phosphatidylethanolamine phospholipase C: SAMD8 (120233745).
- Ethanolamine phosphate => Acetaldehyde. Ethanolamine phosphate + H2O <=> Acetaldehyde + Ammonia + Orthophosphate (R00748, EC 4.2.3.2). Catalysed by ethanolamine-phosphate phospho-lyase: ETNPPL (120236137).
- Ethanolamine phosphate => Ethanolamine. Ethanolamine phosphate + H2O <=> Ethanolamine + Orthophosphate (R06870, EC 3.1.3.75). Catalysed by phosphoethanolamine/phosphocholine phosphatase: PHOSPHO1.
- Phosphatidylethanolamine => 1-Acyl-sn-glycero-3-phosphoethanolamine. Phosphatidylethanolamine + H2O <=> 1-Acyl-sn-glycero-3-phosphoethanolamine + Fatty acid (R02053, EC 3.1.1.4). Catalysed by secretory phospholipase A2: PLA2G3, PLA2G2F, 120229754, PLA2G5, PLA2G2D, PLA2G2C, 120232702, PLA2G12B, PLA2G12A, PLA2G1B; phospholipase B1, membrane-associated: PLB1; cytosolic phospholipase A2: PLA2G4B, PLA2G4E, PLA2G4D, PLA2G4F, PLA2G4A; calcium-independent phospholipase A2: PLA2G6; HRAS-like suppressor 3: 120249171.
- 1-Acyl-sn-glycero-3-phosphoethanolamine => sn-Glycero-3-phosphoethanolamine. 1-Acyl-sn-glycero-3-phosphoethanolamine + H2O <=> Fatty acid + sn-Glycero-3-phosphoethanolamine (R03416, EC 3.1.1.5). Catalysed by lysophospholipase I: 120227602, LYPLA1; phospholipase B1, membrane-associated: PLB1; lysophospholipid hydrolase: PNPLA7, PNPLA6.
- sn-Glycero-3-phosphoethanolamine => Ethanolamine + sn-Glycerol 3-phosphate. sn-Glycero-3-phosphoethanolamine + H2O <=> Ethanolamine + sn-Glycerol 3-phosphate (R01470, EC 3.1.4.2). Catalysed by glycerophosphocholine phosphodiesterase GPCPD1: GPCPD1; glycerophosphocholine phosphodiesterase: GDPD5.
- 1-Acyl-sn-glycero-3-phosphoethanolamine => Phosphatidylethanolamine. Phosphatidylethanolamine + CoA <=> 1-Acyl-sn-glycero-3-phosphoethanolamine + Acyl-CoA (R04480, EC 2.3.1.23). Catalysed by lysophospholipid acyltransferase: LPCAT4; lysophospholipid acyltransferase 5: LPCAT3; lysophospholipid acyltransferase 1/2: MBOAT2, MBOAT1.
- Phosphatidylethanolamine => 2-Acyl-sn-glycero-3-phosphoethanolamine. Phosphatidylethanolamine + H2O <=> 2-Acyl-sn-glycero-3-phosphoethanolamine + Fatty acid (R02054, EC 3.1.1.32). Catalysed by HRAS-like suppressor 3: 120249171.
- 2-Acyl-sn-glycero-3-phosphoethanolamine => sn-Glycero-3-phosphoethanolamine. 2-Acyl-sn-glycero-3-phosphoethanolamine + H2O <=> Fatty acid + sn-Glycero-3-phosphoethanolamine (R03417, EC 3.1.1.5). Catalysed by lysophospholipase II: LYPLA2; phospholipase B1, membrane-associated: PLB1; lysophospholipid hydrolase: PNPLA7, PNPLA6.
- Phosphatidylethanolamine => Phosphatidylserine. Phosphatidylethanolamine + L-Serine <=> Phosphatidylserine + Ethanolamine (R07376, EC 2.7.8.29). Catalysed by phosphatidylserine synthase 2: PTDSS2 (120223398).
- CDP-diacylglycerol => Phosphatidylglycerophosphate. CDP-diacylglycerol + sn-Glycerol 3-phosphate <=> CMP + Phosphatidylglycerophosphate (R01801, EC 2.7.8.5). Catalysed by CDP-diacylglycerol---glycerol-3-phosphate 3-phosphatidyltransferase: PGS1 (120228211).
- CDP-diacylglycerol + Phosphatidylglycerol => Cardiolipin. Phosphatidylglycerol + CDP-diacylglycerol <=> Cardiolipin + CMP (R02030, EC 2.7.8.41). Catalysed by cardiolipin synthase (CMP-forming): CRLS1 (120226080).
- Monolysocardiolipin => Cardiolipin. Acyl-CoA + Monolysocardiolipin <=> CoA + Cardiolipin (R09037, EC 2.3.1.-). Catalysed by monolysocardiolipin acyltransferase: TAFAZZIN (120226625); lysocardiolipin and lysophospholipid acyltransferase: LCLAT1.
- CDP-diacylglycerol => 1-Phosphatidyl-D-myo-inositol. CDP-diacylglycerol + myo-Inositol <=> CMP + 1-Phosphatidyl-D-myo-inositol (R01802, EC 2.7.8.11). Catalysed by CDP-diacylglycerol--inositol 3-phosphatidyltransferase: CDIPT (120242281).
- 1-Acylglycerophosphoinositol => 1-Phosphatidyl-D-myo-inositol. Acyl-CoA + 1-Acylglycerophosphoinositol <=> CoA + 1-Phosphatidyl-D-myo-inositol (R09034, EC 2.3.1.-). Catalysed by lysocardiolipin and lysophospholipid acyltransferase: LCLAT1; lysophospholipid acyltransferase 7: MBOAT7 (120239729); lysophosphatidic acid acyltransferase / lysophosphatidylinositol acyltransferase: AGPAT4, AGPAT3.
- 1-Acyl-sn-glycero-3-phosphoserine => Phosphatidylserine. Acyl-CoA + 1-Acyl-sn-glycero-3-phosphoserine <=> CoA + Phosphatidylserine (R09035, EC 2.3.1.-). Catalysed by lysophospholipid acyltransferase: LPCAT4; lysophospholipid acyltransferase 5: LPCAT3; lysophospholipid acyltransferase 1/2: MBOAT2, MBOAT1.
- 1-Acyl-sn-glycero-3-phosphoglycerol => Phosphatidylglycerol. Acyl-CoA + 1-Acyl-sn-glycero-3-phosphoglycerol <=> CoA + Phosphatidylglycerol (R09036, EC 2.3.1.-). Catalysed by lysophosphatidylcholine acyltransferase / lyso-PAF acetyltransferase: LPCAT1, LPCAT2; lysophospholipid acyltransferase: LPCAT4; lysocardiolipin and lysophospholipid acyltransferase: LCLAT1; lysophosphatidylglycerol acyltransferase 1: LPGAT1 (120230493).

## Modules complete in this genome
- Phosphatidylcholine (PC) biosynthesis, choline => PC (M00090)
- Phosphatidylcholine (PC) biosynthesis, PE => PC (M00091)
- Phosphatidylethanolamine (PE) biosynthesis, ethanolamine => PE (M00092)
